One subsystem of AGORA2 Bacteroides faecis ERR1204043, a genome-scale metabolic model of Bacteroides faecis ERR1204043, version 2.01: 3 reactions and 6 genes.

- Acetyl-CoA + ATP + Bicarbonate => ADP + proton + Malonyl-CoA + hydrogenphosphate in the cytosol. Acetyl Coenzyme A Carboxylase (EC 6.4.1.2), encoded by ERR1204043.contigs.RAST.CDS.436 or ERR1204043.contigs.RAST.CDS.1989.
- acyl carrier protein + Malonyl-CoA <=> Coenzyme A + Malonyl-[acyl-carrier protein] in the cytosol. Malonyl Coenzyme A-Acp Transacylase (EC 2.3.1.85), encoded by ERR1204043.contigs.RAST.CDS.3204.
- acyl carrier protein + Acetyl-CoA <=> Acetyl-ACP + Coenzyme A in the cytosol. Acetyl Coenzyme A Acp Transacylase (EC 2.3.1.38), encoded by (ERR1204043.contigs.RAST.CDS.176 or ERR1204043.contigs.RAST.CDS.303) and ERR1204043.contigs.RAST.CDS.1016.

Subsystem: Fatty acid oxidation